One subsystem of EMBL GEMs Amycolatopsis benzoatilytica AK 16 65, a genome-scale metabolic model of Amycolatopsis benzoatilytica AK 16 65: 6 reactions and 12 genes.
The model file names no subsystems; reactions are grouped by the subsystem or pathway that their identifiers have in BiGG, VMH, KEGG or MetaCyc, so a group may be only a fragment of its pathway.

- H+ + Nicotinamide adenine dinucleotide phosphate - reduced + Succinic semialdehyde ⇌ Gamma-hydroxybutyrate + Nicotinamide adenine dinucleotide phosphate in the cytosol. Gamma-hydroxybutyrate dehydrogenase (NADPH) (EC 1.1.1.-, 1.1.1.), encoded by WP_020660864.1.
- Butanoyl-CoA ⇌ Isobutyryl-CoA in the cytosol. Isobutyryl-CoA mutase (EC 5.4.99.13), no gene assigned.
- Myo-Inositol + Nicotinamide adenine dinucleotide → H+ + Nicotinamide adenine dinucleotide - reduced + 2-Inosose in the cytosol. Inositol 2-dehydrogenase (EC 1.1.1.18), encoded by WP_020661718.1 or WP_020663402.1 or WP_084470371.1.
- Acetoacetate + Succinyl-CoA → Acetoacetyl-CoA + Succinate in the cytosol. 3-oxoacid CoA-transferase (Succinyl-CoA: acetoacetate) (EC 2.8.3.5), encoded by (WP_020660738.1 and WP_084470406.1) or (WP_020661488.1 and WP_020661489.1).
- Menaquinone 8 [cytosol] + Succinate [cytosol] + 2 H+ [periplasm] → Fumarate [cytosol] + 2 H+ [cytosol] + Menaquinol 8 [cytosol]. Fumarate reductase / succinate dehydrogenase (irreversible) (periplasmic, membrane potential dissipating), encoded by WP_020659812.1 and WP_027927615.1 and WP_084469981.1.
- ATP + Phosphate + Pyruvate → AMP + H+ + Phosphoenolpyruvate + Diphosphate in the cytosol. Pyruvate,phosphate dikinase. (EC 2.7.9.1), encoded by WP_020659036.1.

Subsystem: Central Metabolism